Oryza sativa japonica: enzymatic reactions outside pathways, EC 1.18

Source: OryzaCyc

Reactions:
- 2 Oxidized-adrenal-ferredoxins + NADPH => 2 Reduced-adrenal-ferredoxins + NADP+ + H+ (EC 1.18.1.6; RXN-13685)
   enzyme: adrenodoxin-NADP(+) reductase, encoded by Os02g0277600
